Organism: Mycolicibacterium psychrotolerans. Proteins placed by automatic annotation (unreviewed entries).

Sub-pathway: menaquinol from 1,4-dihydroxy-2-naphthoate
Step 1 of 2: 1,4-dihydroxy-2-naphthoate polyprenyltransferase (EC 2.5.1.74). Genes: menA (MPSYJ_02040, A0A7I7M5D6)
  an all-trans-polyprenyl diphosphate + 1,4-dihydroxy-2-naphthoate + H(+) = a 2-demethylmenaquinol + CO2 + diphosphate [RHEA:26478]
Step 2 of 2: demethylmenaquinone methyltransferase (EC 2.1.1.163). Genes: menG (MPSYJ_01590, A0A7I7M3C9)
  a 2-demethylmenaquinol + S-adenosyl-L-methionine = a menaquinol + S-adenosyl-L-homocysteine + H(+) [RHEA:42640]

Not placed at a step:
Member: o-succinylbenzoate synthase (EC 4.2.1.113). Genes: menC_1 (MPSYJ_01720, A0A7I7M3F0)
  (1R,6R)-6-hydroxy-2-succinyl-cyclohexa-2,4-diene-1-carboxylate = 2-succinylbenzoate + H2O [RHEA:10196]
Member: 2-succinyl-5-enolpyruvyl-6-hydroxy-3-cyclohexene-1-carboxylic-acid synthase (EC 2.2.1.9). Genes: menD (MPSYJ_01660, A0A7I7M3F8)
  isochorismate + 2-oxoglutarate + H(+) = 5-enolpyruvoyl-6-hydroxy-2-succinyl-cyclohex-3-ene-1-carboxylate + CO2 [RHEA:25593]
Member: 1,4-dihydroxy-2-naphthoyl-CoA synthase (EC 4.1.3.36). Genes: menB (MPSYJ_01820, A0A7I7M3G1)
  2-succinylbenzoyl-CoA + H(+) = 1,4-dihydroxy-2-naphthoyl-CoA + H2O [RHEA:26562]

Pathway: menaquinone biosynthesis (quinol/quinone metabolism) in Mycolicibacterium psychrotolerans.
